One subsystem of 10090 (GEMsforTrophicLevels), a genome-scale metabolic model of Mus musculus: 4 reactions and 2 genes.

1. Protoporphyrinogen Oxidase, Mitochondrial, EC 1.3.3.4
   3 O2 + 2 protoporphyrinogen IX -> 6 H2O + 2 protoporphyrin  (mitochondria)
   Genes: Ppox
   Evidence: PMID 8771201

2. Ferrochelatase, Mitochondrial, EC 4.99.1.1
   Fe2+ + protoporphyrin -> 2 H+ + heme  (mitochondria)
   Genes: Fech
   Evidence: PMID 7983009

3. Protoporphyrinogen Oxidase (Aerobic)
   1.5 O2 + protoporphyrinogen IX -> 3 H2O + protoporphyrin  (cytosol)
   Evidence: PMID 21749716

4. Ferrochelatase, Cytosol
   Fe2+ + protoporphyrin -> 2 H+ + heme  (cytosol)
   Evidence: PMID 21749716

Genes: Fech, Ppox

Subsystem: Heme synthesis